Organism: Croceibacterium salegens. Proteins placed by automatic annotation (unreviewed entries).

Member: glucuronate isomerase (EC 5.3.1.12). Genes: uxaC (GRI89_11440, A0A6I4SVZ2)
  D-glucuronate = D-fructuronate [RHEA:13049]
  aldehydo-D-galacturonate = keto-D-tagaturonate [RHEA:27702]
Member: mannonate dehydratase (EC 4.2.1.8). Genes: GRI89_11435 (A0A6I4SYD5)
  D-mannonate = 2-dehydro-3-deoxy-D-gluconate + H2O [RHEA:20097]

Pathway: pentose and glucuronate interconversion (carbohydrate metabolism) in Croceibacterium salegens.
